Murein Recycling in Streptomyces radiopugnans CGMCC 4 3519
Subsystem of EMBL GEMs Streptomyces radiopugnans CGMCC 4 3519, a genome-scale metabolic model of Streptomyces radiopugnans CGMCC 4 3519. It holds 23 reactions and 12 genes.
The model file names no subsystems; reactions are grouped by the subsystem or pathway that their identifiers have in BiGG, VMH, KEGG or MetaCyc, so a group may be only a fragment of its pathway.

1. D-alanine-D-alanine dipeptidase, EC 3.4.13.22
   D-Alanyl-D-alanine + H2O -> 2 D-Alanine  (cytosol)
   Genes: WP_093661748.1

2. Murein D,D-endopeptidase (murein5px4p) (periplasm)
   H2O + Two disacharide linked murein units, pentapeptide crosslinked tetrapeptide (A2pm->D-ala) (middle of chain) -> Two linked disacharide pentapeptide and tetrapeptide murein units (uncrosslinked, middle of chain)  (periplasm)
   Genes: WP_093657648.1 or WP_093658203.1 or WP_093659089.1

3. Murein D,D-endopeptidase (murein4px4px4p) (periplasm)
   H2O + Three disacharide linked murein units (tetrapeptide crosslinked tetrapeptide (A2pm->D-ala) & tetrapeptide corsslinked tetrapeptide (A2pm->D-ala)) (middle of chain) -> Three disacharide linked murein units (tetrapeptide crosslinked tetrapeptide (A2pm->D-ala), one uncrosslinked tetrapaptide) (middle of chain)  (periplasm)
   Genes: WP_093657648.1 or WP_093658203.1 or WP_093659089.1

4. Murein lytic transglycosylase (murein4px4p4p) (periplasm)
   Three disacharide linked murein units (tetrapeptide crosslinked tetrapeptide (A2pm->D-ala), one uncrosslinked tetrapaptide) (middle of chain) -> N-Acetyl-D-glucosamine(anhydrous)N-Acetylmuramyl-tetrapeptide + Two disacharide linked murein units, tetrapeptide corsslinked tetrapeptide (A2pm->D-ala) (middle of chain)  (periplasm)
   Genes: WP_093658655.1

5. N-Acetyl-D-glucosamine(anhydrous)N-Acetylmuramyl-tetrapeptide amidase (periplasm)
   N-Acetyl-D-glucosamine(anhydrous)N-Acetylmuramyl-tetrapeptide + H2O -> L-alanine-D-glutamate-meso-2,6-diaminoheptanedioate-D-alanine + N-Acetyl-D-glucosamine(anhydrous)N-Acetylmuramic acid  (periplasm)
   Genes: WP_093654840.1

6. GlcNAc-anhMurNAc tetrapeptide transport in via proton symport (periplasm)
   N-Acetyl-D-glucosamine(anhydrous)N-Acetylmuramyl-tetrapeptide [periplasm] + H+ [periplasm] -> N-Acetyl-D-glucosamine(anhydrous)N-Acetylmuramyl-tetrapeptide [cytosol] + H+ [cytosol]

7. N-Acetyl-D-glucosamine(anhydrous)N-Acetylmuramyl-tetrapeptide amidase
   N-Acetyl-D-glucosamine(anhydrous)N-Acetylmuramyl-tetrapeptide + H2O -> L-alanine-D-glutamate-meso-2,6-diaminoheptanedioate-D-alanine + N-Acetyl-D-glucosamine(anhydrous)N-Acetylmuramic acid  (cytosol)
   Genes: WP_093654840.1

8. Tetrapeptide L,D-carboxypeptidase
   L-alanine-D-glutamate-meso-2,6-diaminoheptanedioate-D-alanine + H2O -> L-alanine-D-glutamate-meso-2,6-diaminoheptanedioate + D-Alanine  (cytosol)
   Genes: WP_093660011.1

9. UDP-N-acetylmuramate:L-alanyl-gamma-D-glutamyl-meso-diaminopimelate ligase
   L-alanine-D-glutamate-meso-2,6-diaminoheptanedioate + ATP + UDP-N-acetylmuramate -> ADP + H+ + Phosphate + UDP-N-acetylmuramoyl-L-alanyl-D-gamma-glutamyl-meso-2,6-diaminopimelate  (cytosol)

10. N-Acetyl-D-glucosamine(anhydrous)N-Acetylmuramyl beta -1,4-N-acetylglucosaminidase
   N-Acetyl-D-glucosamine(anhydrous)N-Acetylmuramic acid + H2O -> N-Acetyl-D-glucosamine + 1,6-anhydrous-N-Acetylmuramate  (cytosol)

11. N-acetylglucosamine kinase, EC 2.7.1.59
   N-Acetyl-D-glucosamine + ATP -> N-Acetyl-D-glucosamine 6-phosphate + ADP + H+  (cytosol)

12. 1,6-anhydrous-N-Acetylmuramate kinase
   1,6-anhydrous-N-Acetylmuramate + ATP + H2O -> N-acetylmuramate 6-phosphate + ADP + H+  (cytosol)
   Genes: WP_093656369.1

13. N-Acetyl-D-glucosamine(anhydrous)N-Acetylmuramyl-tetrapeptide L,D-carboxypeptidase
   N-Acetyl-D-glucosamine(anhydrous)N-Acetylmuramyl-tetrapeptide + H2O -> D-Alanine + N-Acetyl-D-glucosamine(anhydrous)N-Acetylmuramyl-tripeptide  (cytosol)
   Genes: WP_093660011.1

14. N-Acetyl-D-glucosamine(anhydrous)N-Acetylmuramyl-tripeptide amidase
   N-Acetyl-D-glucosamine(anhydrous)N-Acetylmuramyl-tripeptide + H2O -> L-alanine-D-glutamate-meso-2,6-diaminoheptanedioate + N-Acetyl-D-glucosamine(anhydrous)N-Acetylmuramic acid  (cytosol)
   Genes: WP_093654840.1

15. N-Acetyl-D-glucosamine(anhydrous)N-Acetylmuramyl-tetrapeptide beta -1,4-N-acetylglucosaminidase
   N-Acetyl-D-glucosamine(anhydrous)N-Acetylmuramyl-tetrapeptide + H2O -> N-Acetyl-D-glucosamine + 1,6-anhydrous-N-Acetylmuramyl-tetrapeptide  (cytosol)

16. Anhydrous-N-Acetylmuramyl-tetrapeptide amidase
   1,6-anhydrous-N-Acetylmuramyl-tetrapeptide + H2O -> L-alanine-D-glutamate-meso-2,6-diaminoheptanedioate-D-alanine + 1,6-anhydrous-N-Acetylmuramate  (cytosol)
   Genes: WP_093654840.1

17. Anhydrous-N-Acetylmuramyl-tetrapeptide L,D-carboxypeptidase
   1,6-anhydrous-N-Acetylmuramyl-tetrapeptide + H2O -> D-Alanine + 1,6-anhydrous-N-Acetylmuramyl-tripeptide  (cytosol)
   Genes: WP_093660011.1

18. Anhydrous-N-Acetylmuramyl-tripeptide amidase
   1,6-anhydrous-N-Acetylmuramyl-tripeptide + H2O -> L-alanine-D-glutamate-meso-2,6-diaminoheptanedioate + 1,6-anhydrous-N-Acetylmuramate  (cytosol)
   Genes: WP_093654840.1

19. Murein D,D-endopeptidase (murein4px4p) (periplasm)
   H2O + Two disacharide linked murein units, tetrapeptide corsslinked tetrapeptide (A2pm->D-ala) (middle of chain) -> Two linked disacharide tetrapeptide murein units (uncrosslinked, middle of chain)  (periplasm)
   Genes: WP_093657648.1 or WP_093658203.1 or WP_093659089.1

20. Murein lytic transglycosylase (murein4p4p) (periplasm)
   Two linked disacharide tetrapeptide murein units (uncrosslinked, middle of chain) -> 2 N-Acetyl-D-glucosamine(anhydrous)N-Acetylmuramyl-tetrapeptide  (periplasm)
   Genes: WP_093658655.1

21. Murein L,D-endopeptidase (murein5px3p) (periplasm)
   H2O + Two disacharide linked murein units, pentapeptide corsslinked tripeptide (A2pm->A2pm) (middle of chain) -> Two linked disacharide pentapeptide and tripeptide murein units (uncrosslinked, middle of chain)  (periplasm)
   Genes: WP_093654237.1 or WP_093662328.1 or WP_093662701.1 or WP_093662702.1

22. Murein lytic transglycosylase (murein4p3p) (periplasm)
   Two linked disacharide tetrapeptide and tripeptide murein units (uncrosslinked, middle of chain) -> N-Acetyl-D-glucosamine(anhydrous)N-Acetylmuramyl-tripeptide + N-Acetyl-D-glucosamine(anhydrous)N-Acetylmuramyl-tetrapeptide  (periplasm)
   Genes: WP_093658655.1

23. GlcNAc-anhMurNAc tripeptide transport in via proton symport (periplasm)
   N-Acetyl-D-glucosamine(anhydrous)N-Acetylmuramyl-tripeptide [periplasm] + H+ [periplasm] -> N-Acetyl-D-glucosamine(anhydrous)N-Acetylmuramyl-tripeptide [cytosol] + H+ [cytosol]